AMP biosynthesis via salvage pathway in Epilithonimonas xixisoli

Class: Purine metabolism. Proteins placed by automatic annotation (unreviewed entries).

Sub-pathway: AMP from ADP
Step 1 of 1: adenylate kinase (EC 2.7.4.3). Genes: adk (B0I22_0355, A0A4R8I9A9)
  AMP + ATP = 2 ADP [RHEA:12973]

Sub-pathway: AMP from adenine
Step 1 of 1: adenine phosphoribosyltransferase (EC 2.4.2.7). Genes: apt (B0I22_1825, A0A4R8I5Q5)
  AMP + diphosphate = 5-phospho-alpha-D-ribose 1-diphosphate + adenine [RHEA:16609]
